Organism: Brevundimonas abyssalis TAR-001. Proteins placed by automatic annotation (unreviewed entries).

Sub-pathway: CTP from UDP
Step 2 of 2: CTP synthase (glutamine hydrolyzing) (EC 6.3.4.2). Genes: pyrG (MBEBAB_2434, A0A8E0ND97)
  UTP + L-glutamine + ATP + H2O = CTP + L-glutamate + ADP + phosphate + 2 H(+) [RHEA:26426]
  L-glutamine + H2O = L-glutamate + NH4(+) [RHEA:15889]
  UTP + NH4(+) + ATP = CTP + ADP + phosphate + 2 H(+) [RHEA:16597]

Pathway: CTP biosynthesis via de novo pathway (pyrimidine metabolism) in Brevundimonas abyssalis TAR-001.
